A KEGG organism pathway
Organism: Clostridium caseinilyticum (Prokaryotes > Bacteria > Clostridia > Clostridium)
Derived from the reference map by orthology, which does not show that the pathway is active here.
Only part of this genome's gene assignments is listed here.

[Reaction sequence 1 (genes listed for only part of it)]
Step 1: alpha-D-Glucose => alpha-D-Glucose 6-phosphate. Reaction R01786 or R02189 or R09085.
Step 2: alpha-D-Glucose 6-phosphate <=> D-Fructose 6-phosphate. Reaction R13199.
Step 3: D-Fructose 6-phosphate => D-Fructose 1,6-bisphosphate. ATP + D-Fructose 6-phosphate <=> ADP + D-Fructose 1,6-bisphosphate (R00756, EC 2.7.1.11). Catalysed by 6-phosphofructokinase 1: pfkA (ACFLKC_16235).
Step 4: D-Fructose 1,6-bisphosphate <=> Glycerone phosphate + D-Glyceraldehyde 3-phosphate (R01068, EC 4.1.2.13). Catalysed by fructose-bisphosphate aldolase, class II: fba (ACFLKC_00795).
Step 5: Glycerone phosphate <=> D-Glyceraldehyde 3-phosphate. D-Glyceraldehyde 3-phosphate <=> Glycerone phosphate (R01015, EC 5.3.1.1). Catalysed by triosephosphate isomerase (TIM): tpiA (ACFLKC_01105).
Step 6: D-Glyceraldehyde 3-phosphate <=> 3-Phospho-D-glyceroyl phosphate. D-Glyceraldehyde 3-phosphate + Orthophosphate + NAD+ <=> 3-Phospho-D-glyceroyl phosphate + NADH + H+ (R01061, EC 1.2.1.12). Catalysed by glyceraldehyde 3-phosphate dehydrogenase (phosphorylating): gap (ACFLKC_01095).
Step 7: 3-Phospho-D-glyceroyl phosphate <=> 3-Phospho-D-glycerate. Reaction R01512.
Step 8: 3-Phospho-D-glycerate <=> 2-Phospho-D-glycerate. 2-Phospho-D-glycerate <=> 3-Phospho-D-glycerate (R01518, EC 5.4.2.12). Catalysed by 2,3-bisphosphoglycerate-independent phosphoglycerate mutase: gpmI (ACFLKC_01110).
Step 9: 2-Phospho-D-glycerate <=> Phosphoenolpyruvate. 2-Phospho-D-glycerate <=> Phosphoenolpyruvate + H2O (R00658, EC 4.2.1.11). Catalysed by enolase 1/2/3: eno (ACFLKC_01115).
Step 10: Phosphoenolpyruvate => Pyruvate. ATP + Pyruvate <=> ADP + Phosphoenolpyruvate (R00200, EC 2.7.1.40). Catalysed by pyruvate kinase: pyk (ACFLKC_16230).

[Further reactions]
D-Fructose 1,6-bisphosphate => D-Fructose 6-phosphate. D-Fructose 1,6-bisphosphate + H2O <=> D-Fructose 6-phosphate + Orthophosphate (R00762, EC 3.1.3.11). Catalysed by fructose-1,6-bisphosphatase II: glpX (ACFLKC_11675).
Pyruvate <=> Acetyl-CoA. 2 Reduced ferredoxin + Acetyl-CoA + CO2 + 2 H+ <=> 2 Oxidized ferredoxin + Pyruvate + CoA (R01196, EC 1.2.7.1). Catalysed by pyruvate-ferredoxin/flavodoxin oxidoreductase: nifJ (ACFLKC_12235).
Enzyme N6-(dihydrolipoyl)lysine <=> Enzyme N6-(lipoyl)lysine. Enzyme N6-(dihydrolipoyl)lysine + NAD+ <=> Enzyme N6-(lipoyl)lysine + NADH + H+ (R07618, EC 1.8.1.4). Catalysed by dihydrolipoyl dehydrogenase: lpdA (ACFLKC_03450).
Pyruvate <=> Phosphoenolpyruvate. ATP + Pyruvate + Orthophosphate <=> AMP + Phosphoenolpyruvate + Diphosphate (R00206, EC 2.7.9.1). Catalysed by pyruvate, orthophosphate dikinase: ppdK (ACFLKC_13360).
Ethanol <=> Acetaldehyde. Ethanol + NAD+ <=> Acetaldehyde + NADH + H+ (R00754, EC 1.1.1.1). Catalysed by acetaldehyde dehydrogenase / alcohol dehydrogenase: adhE (ACFLKC_01520).
D-Glucose => alpha-D-Glucose 6-phosphate. Protein N(pi)-phospho-L-histidine + D-Glucose <=> Protein histidine + alpha-D-Glucose 6-phosphate (R02738, EC 2.7.1.199). Catalysed by glucose PTS system EIICBA or EIICB component: ptsG (ACFLKC_06195).
Salicin 6-phosphate => beta-D-Glucose 6-phosphate. Salicin 6-phosphate + H2O <=> Salicyl alcohol + beta-D-Glucose 6-phosphate (R05134, EC 3.2.1.86). Catalysed by 6-phospho-beta-glucosidase: ACFLKC_16115.
Arbutin 6-phosphate => beta-D-Glucose 6-phosphate. Arbutin 6-phosphate + H2O <=> Hydroquinone + beta-D-Glucose 6-phosphate (R05133, EC 3.2.1.86). Catalysed by 6-phospho-beta-glucosidase: ACFLKC_16115.

Name of this pathway: Glycolysis / Gluconeogenesis - Clostridium caseinilyticum
KEGG pathway ccak00010
Class: Metabolism > Carbohydrate metabolism

[Modules complete in this genome]
Glycolysis, core module involving three-carbon compounds (M00002)
Glycolysis (Embden-Meyerhof pathway), glucose => pyruvate (M00001)
Pyruvate oxidation, pyruvate => acetyl-CoA (M00307)
